3-deoxy-D-manno-octulosonate biosynthesis in Aequorivita soesokkakensis

Class: Carbohydrate biosynthesis. Proteins placed by automatic annotation (unreviewed entries).

Sub-pathway: 3-deoxy-D-manno-octulosonate from D-ribulose 5-phosphate
Step 2 of 3: 3-deoxy-8-phosphooctulonate synthase (EC 2.5.1.55). Genes: A7A78_08040 (A0A1A9LB03)
  D-arabinose 5-phosphate + phosphoenolpyruvate + H2O = 3-deoxy-alpha-D-manno-2-octulosonate-8-phosphate + phosphate [RHEA:14053]
